Glycolate biosynthesis in Paracoccus limosus

Class: Organic acid metabolism. Proteins placed by automatic annotation (unreviewed entries).

Sub-pathway: glycolate from 2-phosphoglycolate
Step 1 of 1: phosphoglycolate phosphatase (EC 3.1.3.18). Genes: gph (GL279_11485, A0A844H5C3)
  2-phosphoglycolate + H2O = glycolate + phosphate [RHEA:14369]
